Bacterial chemotaxis - Rivularia sp. PCC 7116
KEGG pathway riv02030
Organism: Rivularia sp. PCC 7116 (Prokaryotes > Bacteria > Cyanobacteriota > Rivularia)
Genes are placed on KEGG's reference pathway by orthology. The organism may not use every step.
Class: Cellular Processes > Cell motility

[Genes]
- Riv7116_0777: chemotaxis signal transduction protein [K03408]
- Riv7116_2368: chemotaxis response regulator containing a CheY-like receiver domain and a methylesterase domain [K03412; EC 3.1.1.61, 3.5.1.44]
- Riv7116_6676: chemotaxis response regulator containing a CheY-like receiver domain and a methylesterase domain [K03412; EC 3.1.1.61, 3.5.1.44]
- Riv7116_0266: PAS domain S-box [K13924; EC 2.1.1.80, 3.1.1.61]
- Riv7116_0267: PAS domain S-box [K13924; EC 2.1.1.80, 3.1.1.61]
- Riv7116_2494: PAS domain S-box [K13924; EC 2.1.1.80, 3.1.1.61]
- Riv7116_5709: PAS domain S-box [K13924; EC 2.1.1.80, 3.1.1.61]
- Riv7116_5757: PAS domain S-box [K13924; EC 2.1.1.80, 3.1.1.61]
- Riv7116_6677: PAS domain S-box [K00575; EC 2.1.1.80]
